# Pinene, camphor and geraniol degradation - Pengzhenrongella sicca
KEGG pathway psic00907
Organism: Pengzhenrongella sicca (Prokaryotes > Bacteria > Actinomycetota > Pengzhenrongella)
Derived from the reference map by orthology, which does not show that the pathway is active here.
Class: Metabolism > Metabolism of terpenoids and polyketides

[Reactions]
* 7-Methyl-3-oxo-6-octenoyl-CoA => 5-Methylhex-4-enoyl-CoA. 7-Methyl-3-oxo-6-octenoyl-CoA + CoA <=> 5-Methylhex-4-enoyl-CoA + Acetyl-CoA (R08091, EC 2.3.1.16). Catalysed by acetyl-CoA acyltransferase: J4E96_13110.
* 5-Methyl-3-oxo-4-hexenoyl-CoA => 3-Methylcrotonyl-CoA. 5-Methyl-3-oxo-4-hexenoyl-CoA + CoA <=> 3-Methylcrotonyl-CoA + Acetyl-CoA (R08095, EC 2.3.1.16). Catalysed by acetyl-CoA acyltransferase: J4E96_13110.
